# Pyruvate metabolism - Listeria welshimeri
KEGG pathway lwe00620
Organism: Listeria welshimeri (Prokaryotes > Bacteria > Bacilli > Listeria)
Derived from the reference map by orthology, which does not show that the pathway is active here.
Class: Metabolism > Carbohydrate metabolism

[Pyruvate oxidation, pyruvate => acetyl-CoA (module M00307, complete in this genome)]
1) Pyruvate + Thiamin diphosphate => 2-(alpha-Hydroxyethyl)thiamine diphosphate. Pyruvate + Thiamin diphosphate <=> 2-(alpha-Hydroxyethyl)thiamine diphosphate + CO2 (R00014, EC 1.2.4.1). Catalysed by pyruvate dehydrogenase E1 component subunit alpha: pdhA (lwe1028); pyruvate dehydrogenase E1 component subunit beta: pdhB (lwe1029).
2) 2-(alpha-Hydroxyethyl)thiamine diphosphate + Enzyme N6-(lipoyl)lysine <=> [Dihydrolipoyllysine-residue acetyltransferase] S-acetyldihydrolipoyllysine + Thiamin diphosphate (R03270, EC 1.2.4.1). Catalysed by pyruvate dehydrogenase E1 component subunit alpha: pdhA; pyruvate dehydrogenase E1 component subunit beta: pdhB.
3) [Dihydrolipoyllysine-residue acetyltransferase] S-acetyldihydrolipoyllysine <=> Acetyl-CoA + Enzyme N6-(dihydrolipoyl)lysine. Acetyl-CoA + Enzyme N6-(dihydrolipoyl)lysine <=> CoA + [Dihydrolipoyllysine-residue acetyltransferase] S-acetyldihydrolipoyllysine (R02569, EC 2.3.1.12). Catalysed by pyruvate dehydrogenase E2 component (dihydrolipoyllysine-residue acetyltransferase): pdhC (lwe1030).
* Alternative to steps 1-3: Pyruvate => Acetyl-CoA. Pyruvate + CoA + NAD+ <=> Acetyl-CoA + CO2 + NADH + H+ (R00209, EC 1.2.1.104). Catalysed by pyruvate dehydrogenase E1 component subunit alpha: pdhA; pyruvate dehydrogenase E1 component subunit beta: pdhB; dihydrolipoyl dehydrogenase: pdhD (lwe1031), lwe1386; pyruvate dehydrogenase E2 component (dihydrolipoyllysine-residue acetyltransferase): pdhC. Alternatively: 2 Reduced ferredoxin + Acetyl-CoA + CO2 + 2 H+ <=> 2 Oxidized ferredoxin + Pyruvate + CoA (R01196, EC 1.2.7.1). Catalysed by pyruvate-ferredoxin/flavodoxin oxidoreductase: nifJ (lwe0820). Alternatively: Pyruvate + CoA + Oxidized flavodoxin <=> Acetyl-CoA + CO2 + Reduced flavodoxin (R10866, EC 1.2.8.1). Catalysed by pyruvate-ferredoxin/flavodoxin oxidoreductase: nifJ.
4) Enzyme N6-(dihydrolipoyl)lysine <=> Enzyme N6-(lipoyl)lysine. Enzyme N6-(dihydrolipoyl)lysine + NAD+ <=> Enzyme N6-(lipoyl)lysine + NADH + H+ (R07618, EC 1.8.1.4). Catalysed by dihydrolipoyl dehydrogenase: pdhD, lwe1386.

[Phosphate acetyltransferase-acetate kinase pathway, acetyl-CoA => acetate (module M00579, complete in this genome)]
1) Acetyl-CoA <=> Acetyl phosphate. Acetyl-CoA + Orthophosphate <=> CoA + Acetyl phosphate (R00230, EC 2.3.1.8). Catalysed by phosphate acetyltransferase: pta (lwe2124).
2) Acetyl phosphate <=> Acetate. ATP + Acetate <=> ADP + Acetyl phosphate (R00315, EC 2.7.2.1). Catalysed by acetate kinase: ackA2 (lwe1126), ackA (lwe1594).

[Further reactions]
* Pyruvate <=> Phosphoenolpyruvate. ATP + Pyruvate + Orthophosphate <=> AMP + Phosphoenolpyruvate + Diphosphate (R00206, EC 2.7.9.1). Catalysed by pyruvate, orthophosphate dikinase: ppdK (lwe1886).
* Phosphoenolpyruvate => Pyruvate. ATP + Pyruvate <=> ADP + Phosphoenolpyruvate (R00200, EC 2.7.1.40). Catalysed by pyruvate kinase: pykA (lwe1583).
* Pyruvate => Acetyl phosphate. Pyruvate + Orthophosphate + Oxygen <=> Acetyl phosphate + Hydrogen peroxide + CO2 (R00207, EC 1.2.3.3). Catalysed by pyruvate oxidase: lwe0691.
* Acetyl phosphate => Acetate. Acetyl phosphate + H2O <=> Acetate + Orthophosphate (R00317, EC 3.6.1.7). Catalysed by acylphosphatase: lwe1397.
* Acetyl-CoA + Formate <=> Pyruvate. Acetyl-CoA + Formate <=> CoA + Pyruvate (R00212, EC 2.3.1.54). Catalysed by formate C-acetyltransferase: pflB (lwe1422), lwe1943.
* Acetate <=> Acetyl adenylate. ATP + Acetate <=> Diphosphate + Acetyl adenylate (R00316, EC 6.2.1.1). Catalysed by acetyl-CoA synthetase: acsA (lwe2672).
* Acetyl adenylate <=> Acetyl-CoA. Acetyl adenylate + CoA <=> AMP + Acetyl-CoA (R00236, EC 6.2.1.1). Catalysed by acetyl-CoA synthetase: acsA.
* Acetyl-CoA => Acetoacetyl-CoA. 2 Acetyl-CoA <=> CoA + Acetoacetyl-CoA (R00238, EC 2.3.1.9). Catalysed by acetyl-CoA C-acetyltransferase: lwe1431.
* (S)-Malate <=> Pyruvate. (S)-Malate + NAD+ <=> Pyruvate + CO2 + NADH + H+ (R00214, EC 1.1.1.38). Catalysed by malate dehydrogenase (oxaloacetate-decarboxylating): malS (lwe1934).
* Pyruvate => Oxaloacetate. ATP + Pyruvate + HCO3- <=> ADP + Orthophosphate + Oxaloacetate (R00344, EC 6.4.1.1). Catalysed by pyruvate carboxylase: pycA (lwe1050).
* Acetyl-CoA => Malonyl-CoA. ATP + Acetyl-CoA + HCO3- <=> ADP + Orthophosphate + Malonyl-CoA (R00742, EC 6.4.1.2). Catalysed by acetyl-CoA carboxylase, biotin carboxylase subunit: accC (lwe1372); acetyl-CoA carboxylase carboxyl transferase subunit alpha: accA (lwe1585); acetyl-CoA carboxylase carboxyl transferase subunit beta: accD (lwe1586); acetyl-CoA carboxylase biotin carboxyl carrier protein: lwe1371.
* Acetyl-CoA <=> Acetate. Acetyl-CoA + Propanoate <=> Acetate + Propanoyl-CoA (R00928, EC 2.8.3.1). Catalysed by propionate CoA-transferase: pct (lwe2190).
* Acetyl-CoA => alpha-Isopropylmalate. alpha-Isopropylmalate + CoA <=> Acetyl-CoA + 3-Methyl-2-oxobutanoic acid + H2O (R01213, EC 2.3.3.13). Catalysed by 2-isopropylmalate synthase: leuA (lwe2006).
* Phosphoenolpyruvate => Pyruvate. Nucleoside triphosphate + Pyruvate <=> NDP + Phosphoenolpyruvate (R02320, EC 2.7.1.40). Catalysed by pyruvate kinase: pykA.
* (S)-Malate <=> Fumarate. (S)-Malate <=> Fumarate + H2O (R01082, EC 4.2.1.2). Catalysed by fumarate hydratase, class II: fumC (lwe2242).
* (S)-Lactate <=> Pyruvate. (S)-Lactate + NAD+ <=> Pyruvate + NADH + H+ (R00703, EC 1.1.1.27). Catalysed by L-lactate dehydrogenase: ldh (lwe0172), ldhB (lwe1547), lwe1685.
* Acetaldehyde <=> Acetyl-CoA. Acetaldehyde + CoA + NAD+ <=> Acetyl-CoA + NADH + H+ (R00228, EC 1.2.1.10). Catalysed by acetaldehyde dehydrogenase (acetylating): lwe1137; acetaldehyde dehydrogenase / alcohol dehydrogenase: lwe1650.
* Ethanol <=> Acetaldehyde. Ethanol + NAD+ <=> Acetaldehyde + NADH + H+ (R00754, EC 1.1.1.1). Catalysed by acetaldehyde dehydrogenase / alcohol dehydrogenase: lwe1650.
* (R)-S-Lactoylglutathione => (R)-Lactate. (R)-S-Lactoylglutathione + H2O <=> Glutathione + (R)-Lactate (R01736, EC 3.1.2.6). Catalysed by hydroxyacylglutathione hydrolase: lwe2183.
* Methylglyoxal <=> (S)-Lactaldehyde. (S)-Lactaldehyde + NADP+ <=> Methylglyoxal + NADPH + H+ (R02260, EC 1.1.1.283). Catalysed by methylglyoxal/glyoxal reductase: lwe0817.
* (R)-S-Lactoylglutathione <=> Methylglyoxal. (R)-S-Lactoylglutathione <=> Glutathione + Methylglyoxal (R02530, EC 4.4.1.5). Catalysed by lactoylglutathione lyase: lwe0370, lwe2184, lwe1887.

[Modules complete in this genome]
* Phosphate acetyltransferase-acetate kinase pathway, acetyl-CoA => acetate (M00579)
* Pyruvate oxidation, pyruvate => acetyl-CoA (M00307)
